Heme O biosynthesis in Pseudacidovorax intermedius

Class: Porphyrin-containing compound metabolism. Proteins placed by automatic annotation (unreviewed entries).

Sub-pathway: heme O from protoheme
Step 1 of 1: heme o synthase (EC 2.5.1.141). Genes: ctaB (NS331_21100, A0A147GNE1), ctaB (DFR41_1174, A0A370F6U9)
  heme b + (2E,6E)-farnesyl diphosphate + H2O = Fe(II)-heme o + diphosphate [RHEA:28070]
